Riboflavin/FAD biosynthesis in Edwardsiella ictaluri 93-146

Genome GCF_000022885.2 (Gammaproteobacteria); 6 of 12 orthologous groups present.

- ribA, GTP cyclohydrolase II (COG0807; EC 3.5.4.25): NT01EI_RS10250 (WP_015871643.1, 196 aa)
- RibD1, Diaminohydroxyphosphoribosylaminopyrimidine deaminase (COG0117; EC 3.5.4.26): NT01EI_RS04715 (WP_015870449.1, 373 aa)
- RibD2, 5-amino-6-(5-phosphoribosylamino)uracil reductase (COG1985; EC 1.1.1.193): NT01EI_RS04715 (WP_015870449.1, 373 aa)
- RibB, 3,4-dihydroxy-2-butanone 4-phosphate synthase (COG0108; EC 4.1.99.12): NT01EI_RS02435 (WP_015869977.1, 219 aa)
- RibE, 6,7-dimethyl-8-ribityllumazine synthase (COG0054; EC 2.5.1.78): NT01EI_RS04720 (WP_015870450.1, 156 aa)
- RibC, Riboflavin synthase (COG0307; EC 2.5.1.9): NT01EI_RS07640 (WP_015871058.1, 211 aa)
Not found in this genome: gch3 (COG2429), ArfB (COG1402), RibCA (COG1731), RifK (COG1339), RibF1 (COG0196), RibL (COG0615)
